Organism: Dioscorea dumetorum
Source: MapMan bin assignment (PLAZA 5.0)

Genes assigned to this bin (12):
DDU029G0216, DDU473G0061, DDU499G0017, DDU499G0020, DDU550G0216, DDU550G0699, DDU550G0763, DDU559G0043, DDU565G0060, DDU565G0104, DDU832G0004, DDU920G0010

MapMan bin: External stimuli response > pathogen > defense mechanisms > pathogen polygalacturonase inhibitor (PGIP)
Identifier: 26.9.3.4
Parent bin: External stimuli response > pathogen > defense mechanisms
